Histidine biosynthesis in Marinagarivorans cellulosilyticus GE09

Genome GCF_021655555.1 (Gammaproteobacteria); 11 of 11 orthologous groups present.

- PrsA, Phosphoribosylpyrophosphate synthetase (COG0462; EC 2.7.6.1): MARGE09_RS01430 (WP_275068751.1, 309 aa)
  D-ribose 5-phosphate + ATP = 5-phospho-alpha-D-ribose 1-diphosphate + AMP + H(+)
- HisG, ATP phosphoribosyltransferase (COG0040; EC 2.4.2.17): MARGE09_RS09285 (WP_236987055.1, 212 aa)
  1-(5-phospho-beta-D-ribosyl)-ATP + diphosphate = 5-phospho-alpha-D-ribose 1-diphosphate + ATP
- HisI2, Phosphoribosyl-ATP pyrophosphohydrolase (COG0140; EC 3.6.1.31): MARGE09_RS09120 (WP_236987023.1, 110 aa)
  1-(5-phospho-beta-D-ribosyl)-ATP + H2O = 1-(5-phospho-beta-D-ribosyl)-5'-AMP + diphosphate + H(+)
- HisI1, Phosphoribosyl-AMP cyclohydrolase (COG0139; EC 3.5.4.19): MARGE09_RS09125 (WP_236987024.1, 132 aa)
  1-(5-phospho-beta-D-ribosyl)-5'-AMP + H2O = 1-(5-phospho-beta-D-ribosyl)-5-[(5-phospho-beta-D-ribosylamino)methylideneamino]imidazole-4-carboxamide
- HisA, Phosphoribosylformimino-5-aminoimidazole carboxamide ribonucleotide (ProFAR) isomerase (COG0106; EC 5.3.1.16): MARGE09_RS15120 (WP_236983232.1, 246 aa)
  1-(5-phospho-beta-D-ribosyl)-5-[(5-phospho-beta-D-ribosylamino)methylideneamino]imidazole-4-carboxamide = 5-[(5-phospho-1-deoxy-D-ribulos-1-ylimino)methylamino]-1-(5-phospho-beta-D-ribosyl)imidazole-4-carboxamide
- HisF, Imidazole glycerol-phosphate, synthase subunit (COG0107; EC 4.3.2.10): MARGE09_RS15115 (WP_236983230.1, 257 aa)
  5-[(5-phospho-1-deoxy-D-ribulos-1-ylimino)methylamino]-1-(5-phospho-beta-D-ribosyl)imidazole-4-carboxamide + L-glutamine = D-erythro-1-(imidazol-4-yl)glycerol 3-phosphate + 5-amino-1-(5-phospho-beta-D-ribosyl)imidazole-4-carboxamide + L-glutamate + H(+)
- HisH, Imidazole glycerol-phosphate synthase, glutamine amidotransferase subunit (COG0118; EC 4.3.2.10): MARGE09_RS15125 (WP_255711654.1, 227 aa)
  5-[(5-phospho-1-deoxy-D-ribulos-1-ylimino)methylamino]-1-(5-phospho-beta-D-ribosyl)imidazole-4-carboxamide + L-glutamine = D-erythro-1-(imidazol-4-yl)glycerol 3-phosphate + 5-amino-1-(5-phospho-beta-D-ribosyl)imidazole-4-carboxamide + L-glutamate + H(+)
- HisB2, Imidazole glycerol-phosphate dehydratase (COG0131; EC 4.2.1.19): MARGE09_RS15130 (WP_236983234.1, 197 aa)
  D-erythro-1-(imidazol-4-yl)glycerol 3-phosphate = 3-(imidazol-4-yl)-2-oxopropyl phosphate + H2O
- HisB1/GmhB, Histidinol phosphatase, HAD superfamily (COG0241; EC 3.1.3.15): MARGE09_RS09100 (WP_236987019.1, 167 aa)
  L-histidinol phosphate + H2O = L-histidinol + phosphate
- HIS2, Histidinol phosphatase, PHP family (COG1387; EC 3.1.3.15): MARGE09_RS06965 (WP_236986617.1, 252 aa)
  L-histidinol phosphate + H2O = L-histidinol + phosphate
- HisD, Histidinol dehydrogenase (COG0141; EC 1.1.1.23): MARGE09_RS04660 (WP_236986191.1, 435 aa)
  L-histidinol + 2 NAD(+) + H2O = L-histidine + 2 NADH + 3 H(+)
